DTTP biosynthesis in Caballeronia fortuita

Class: Pyrimidine metabolism. Proteins placed by automatic annotation (unreviewed entries).

Member: thymidylate synthase (EC 2.1.1.45). Genes: thyA (AWB77_04207, A0A158CJC1)
  dUMP + (6R)-5,10-methylene-5,6,7,8-tetrahydrofolate = 7,8-dihydrofolate + dTMP [RHEA:12104]
